Organism: Helicobacter pylori 26695. Proteins placed by automatic annotation (unreviewed entries).

Member: molybdopterin molybdotransferase (EC 2.10.1.1). Genes: HP_0172 (O24977)
  adenylyl-molybdopterin + molybdate = Mo-molybdopterin + AMP + H(+) [RHEA:35047]

Pathway: molybdopterin biosynthesis (cofactor biosynthesis) in Helicobacter pylori 26695.
